One subsystem of AGORA2 Bifidobacterium longum ERR2230120, a genome-scale metabolic model of Bifidobacterium longum ERR2230120, version 2.01: 9 reactions and 17 genes.

1. Carbamoyl-Phosphate Synthase (Glutamine-Hydrolysing), EC 6.3.5.5
   2 ATP + L-glutamine + Water + Bicarbonate → 2 ADP + Carbamoyl phosphate + L-glutamate + 2 proton + hydrogenphosphate  (cytosol)
   Genes: ERR2230120.contigs.RAST.CDS.577 and ERR2230120.contigs.RAST.CDS.578

2. aspartate carbamoyltransferase, EC 2.1.3.2
   L-aspartate + Carbamoyl phosphate → N-Carbamoyl-L-aspartate + proton + hydrogenphosphate  (cytosol)
   Genes: ERR2230120.contigs.RAST.CDS.1105 or ERR2230120.contigs.RAST.CDS.1106

3. Dihydroorotase, EC 3.5.2.3
   (S)-dihydroorotate + Water ⇌ N-Carbamoyl-L-aspartate + proton  (cytosol)
   Genes: ERR2230120.contigs.RAST.CDS.1107

4. CTP Synthase (Glutamine), EC 6.3.4.2
   ATP + L-glutamine + Water + UTP → ADP + CTP + L-glutamate + 2 proton + hydrogenphosphate  (cytosol)
   Genes: ERR2230120.contigs.RAST.CDS.1627

5. dihydoorotic acid dehydrogenase (quinone8), EC 1.3.5.2
   (S)-dihydroorotate + Ubiquinone-8 → Orotate + Ubiquinol-8  (cytosol)
   Genes: (ERR2230120.contigs.RAST.CDS.1110 and ERR2230120.contigs.RAST.CDS.1109) or (ERR2230120.contigs.RAST.CDS.97 or ERR2230120.contigs.RAST.CDS.667)

6. Orotidine-5-phosphate pyrophosphate phosphoribosyltransferase, EC 2.4.2.10
   Orotate + 5-Phospho-alpha-D-ribose 1-diphosphate → Orotidine 5-phosphate + Diphosphate  (cytosol)
   Genes: ERR2230120.contigs.RAST.CDS.1111

7. Orotidine-5-Phosphate Decarboxylase, EC 4.1.1.23
   proton + Orotidine 5-phosphate → Carbon dioxide + UMP  (cytosol)
   Genes: ERR2230120.contigs.RAST.CDS.579 or ERR2230120.contigs.RAST.CDS.1108

8. dihydroorotic acid (menaquinone-8), EC 1.3.5.2
   (S)-dihydroorotate + Menaquinone 8 → Menaquinol 8 + Orotate  (cytosol)
   Genes: (ERR2230120.contigs.RAST.CDS.1109 and ERR2230120.contigs.RAST.CDS.1110) or (ERR2230120.contigs.RAST.CDS.667 or ERR2230120.contigs.RAST.CDS.97)

9. yUMP synthetase, EC 4.2.1.70
   alpha-D-Ribose 5-phosphate + uracil ⇌ Water + Pseudouridine 5-phosphate  (cytosol)
   Genes: (ERR2230120.contigs.RAST.CDS.445 and ERR2230120.contigs.RAST.CDS.455) or unknown genes and ERR2230120.contigs.RAST.CDS.632 and unknown gene and ERR2230120.contigs.RAST.CDS.1169)

Subsystem: Pyrimidine synthesis